Glycosylphosphatidylinositol-anchor biosynthesis in Luteimicrobium subarcticum

Class: Glycolipid biosynthesis. Proteins placed by automatic annotation (unreviewed entries).

Other members. Genes: CLV34_0452 (A0A2M8WUM7)
